EMBL GEMs Lacimicrobium alkaliphilum YelD216: Histidine metabolism
Organism: Lacimicrobium alkaliphilum YelD216
15 reactions and 15 genes.
The model file names no subsystems; reactions are grouped by the subsystem or pathway that their identifiers have in BiGG, VMH, KEGG or MetaCyc, so a group may be only a fragment of its pathway.

1. Allantoate amidinohydrolase  reversible (ALLTAHr), EC 3.5.3.4
   Allantoate + H2O <=> (-)-Ureidoglycolate + Urea  (cytosol)
   Genes: WP_062481671.1

2. Phosphoribosylpyrophosphate synthetase (PRPPS), EC 2.7.6.1
   ATP + Alpha-D-Ribose 5-phosphate <=> AMP + H+ + 5-Phospho-alpha-D-ribose 1-diphosphate  (cytosol)
   Genes: WP_062482327.1 or WP_062484068.1

3. ATP phosphoribosyltransferase (ATPPRT), EC 2.4.2.17
   ATP + 5-Phospho-alpha-D-ribose 1-diphosphate => Diphosphate + 1-(5-Phosphoribosyl)-ATP  (cytosol)
   Genes: WP_062480751.1

4. Phosphoribosyl-ATP pyrophosphatase (PRATPP), EC 3.6.1.31
   H2O + 1-(5-Phosphoribosyl)-ATP => H+ + Diphosphate + 1-(5-Phosphoribosyl)-AMP  (cytosol)
   Genes: WP_062480764.1

5. Phosphoribosyl-AMP cyclohydrolase (PRAMPC), EC 3.5.4.19
   H2O + 1-(5-Phosphoribosyl)-AMP => 1-(5-Phosphoribosyl)-5-[(5-phosphoribosylamino)methylideneamino]imidazole-4-carboxamide  (cytosol)
   Genes: WP_062480764.1

6. 1-(5-phosphoribosyl)-5-[(5-phosphoribosylamino)methylideneamino)imidazole-4-carboxamide isomerase (PRMICI), EC 5.3.1.16
   1-(5-Phosphoribosyl)-5-[(5-phosphoribosylamino)methylideneamino]imidazole-4-carboxamide <=> 5-[(5-phospho-1-deoxyribulos-1-ylamino)methylideneamino]-1-(5-phosphoribosyl)imidazole-4-carboxamide  (cytosol)
   Genes: WP_062480762.1

7. Imidazole-glycerol-3-phosphate synthase (IG3PS), EC 4.1.3.-
   L-Glutamine + 5-[(5-phospho-1-deoxyribulos-1-ylamino)methylideneamino]-1-(5-phosphoribosyl)imidazole-4-carboxamide => 5-Amino-1-(5-Phospho-D-ribosyl)imidazole-4-carboxamide + D-erythro-1-(Imidazol-4-yl)glycerol 3-phosphate + L-Glutamate + H+  (cytosol)
   Genes: WP_062480760.1 and WP_062484190.1

8. Imidazoleglycerol-phosphate dehydratase (IGPDH), EC 4.2.1.19
   D-erythro-1-(Imidazol-4-yl)glycerol 3-phosphate => H2O + 3-(Imidazol-4-yl)-2-oxopropyl phosphate  (cytosol)
   Genes: WP_062480757.1

9. Histidinol-phosphate transaminase (HSTPT), EC 2.6.1.9
   L-Glutamate + 3-(Imidazol-4-yl)-2-oxopropyl phosphate => 2-Oxoglutarate + L-Histidinol phosphate  (cytosol)
   Genes: WP_062480755.1

10. Histidinol-phosphatase (HISTP), EC 3.1.3.15
   H2O + L-Histidinol phosphate => L-Histidinol + Phosphate  (cytosol)
   Genes: WP_062480757.1

11. Histidinol dehydrogenase (HISTD), EC 1.1.1.23
   H2O + L-Histidinol + 2 NAD+ => 3 H+ + L-Histidine + 2 NADH  (cytosol)
   Genes: WP_062480753.1

12. Histidase r (HISDr), EC 4.3.1.3
   L-Histidine => Ammonium + Urocanate  (cytosol)
   Genes: WP_062474930.1

13. Urocanase (URCN), EC 4.2.1.49
   H2O + Urocanate => 4-Imidazolone-5-propanoate  (cytosol)
   Genes: WP_062474927.1

14. Imidazolonepropionase (IZPN), EC 3.5.2.7
   H2O + 4-Imidazolone-5-propanoate => H+ + N-Formimidoyl-L-glutamate  (cytosol)
   Genes: WP_062474915.1

15. Formimidoylglutamase (FGLU), EC 3.5.3.8
   H+ + H2O + N-Formimidoyl-L-glutamate => L-Glutamate + Formamide  (cytosol)
   Genes: WP_062474983.1